One subsystem of 9940 (GEMsforTrophicLevels), a genome-scale metabolic model of Ovis aries: 58 reactions and 68 genes.

- AKG + valine -> 3-methyl-2-oxobutyrate + glutamate in the cytosol. HMR_3747 (EC 2.6.1.42), encoded by BCAT1.
- 3-methyl-2-oxobutyrate + H+ + NADH <-> NAD+ + 2-Hydroxy-Isovalerate in the cytosol. Formation of 2-Hydroxy-Isovalerate (EC 1.1.1.27), encoded by ENSOARG00020026000 or ENSOARG00020026053. PMID 1429566.
- AKG + isoleucine -> 2-oxo-3-methylvalerate + glutamate in the cytosol. HMR_3777 (EC 2.6.1.42), encoded by BCAT1.
- 2-oxo-3-methylvalerate + H+ + NADH <-> NAD+ + 2-Hydroxy-3-Methyl-Valerate in the cytosol. Formation of 2-Hydroxy-3-Methyl-Valerate (EC 1.1.1.27), encoded by ENSOARG00020026000 or ENSOARG00020026053. PMID 1429566.
- 2-methyl-3-oxopropanoate + H2O + NAD+ -> 2 H+ + methylmalonate + NADH in the cytosol. HMR_4797 (EC 1.2.1.3), encoded by ENSOARG00020001921 or ENSOARG00020002020 or ENSOARG00020002445 or ALDH7A1 or ALDH2 or ENSOARG00020023199 or ENSOARG00020026416. PMID 10947204, 10989432, 1527093, 16683190, 8120000, 8155713, 8634152, 9787093.
- AKG + leucine -> 4-methyl-2-oxopentanoate + glutamate in the cytosol. HMR_6923 (EC 2.6.1.42, 2.6.1.6), encoded by BCAT1.
- 4-methyl-2-oxopentanoate + O2 -> beta-hydroxy-beta-methylbutyrate + CO2 in the cytosol. HMR_6924 (EC 1.13.11.-), encoded by ALOXE3 or ALOX12B or IDO2. PMID 11027593.
- 4-methyl-2-oxopentanoate + H+ + NADH <-> alpha-hydroxyisocaproic acid + NAD+ in the cytosol. HMR_6925 (EC 1.1.1.-), encoded by SDR9C7 or WWOX or RDH13 or SDR42E1 or ENSOARG00020005929 or HSD11B1L or BDH2 or CTBP1 or HSD17B8 or RDH10 or CBR4 or MDH1B or ENSOARG00020016239 or RDH14 or HSD17B14 or RDH12 or HSD11B2 or HSD3B7 or SDR42E2 or SDR16C5 or HTATIP2. PMID 6434570, 6688766.
- 2-methylglutaconic acid + CoA + H+ <-> 2-methylglutaconyl-CoA + H2O in the mitochondria. HMR_6927 (EC 6.4.1.4), encoded by MCCC1 and MCCC2. PMID 7059658.
- 2-methylglutaconyl-CoA + ADP + H+ + Pi <-> ATP + HCO3- + tiglyl-CoA in the mitochondria. HMR_6926 (EC 6.4.1.4), encoded by MCCC1 and MCCC2. PMID 7059658.
- ATP + HCO3- + propanoyl-CoA -> ADP + H+ + methylmalonyl-CoA + Pi in the mitochondria. HMR_3208 (EC 6.4.1.3), encoded by PCCB and PCCA. PMID 2740237, 6765947.
- methylmalonyl-CoA -> (R)-methylmalonyl-CoA in the mitochondria. HMR_3213 (EC 5.1.99.1), encoded by MCEE. PMID 11481338, 2862845, 3071715, 13934211.
- (R)-methylmalonyl-CoA -> succinyl-CoA in the mitochondria. HMR_3215 (EC 5.4.99.2), encoded by MMUT. PMID 2453061, 6124211, 9285782.
- H+ + methylmalonyl-CoA -> CO2 + propanoyl-CoA in the mitochondria. HMR_8787 (EC 4.1.1.9), encoded by MLYCD.
- propanoyl-CoA + ubiquinone -> acrylyl-CoA + ubiquinol in the mitochondria. HMR_3211 (EC 1.3.8.7), encoded by ACADM. PMID 10502673, 3597357, 4062874.
- AMP + H+ + propanoyl-CoA <-> CoA + propinol adenylate in the mitochondria. HMR_3796 (EC 6.2.1.1, 6.2.1.17), encoded by ACSS1 or ACSS3 or ACSS2. PMID 10843999, 1924964, 2009071, 2884217, 7341659.
- H2O + methylmalonyl-CoA <-> CoA + H+ + methylmalonate in the mitochondria. (S)-Methylmalonyl Coenzyme A Hydrolase (EC 3.1.2.17), no gene assigned. PMID 3071714, 6885824.
- CoA + H+ + methylmalonate -> (R)-methylmalonyl-CoA + H2O in the mitochondria. HMR_3763 (EC 3.1.2.17, 1.2.1.18), encoded by ALDH6A1. PMID 3071714, 6885824.
- 3-methylcrotonyl-CoA + ATP + HCO3- -> 3-methylglutaconyl-CoA + ADP + H+ + Pi in the mitochondria. HMR_3773 (EC 6.4.1.4), encoded by MCCC1 and MCCC2. PMID 11401427.
- 3-methylglutaconyl-CoA + H2O <-> HMG-CoA in the mitochondria. HMR_3775 (EC 4.2.1.18), encoded by AUH. PMID 3071703.
- 3-methylglutaconyl-CoA + H2O -> CoA + H+ + 3-Methyl-Glutaconate in the mitochondria. Formation of 3-Methyl-Glutaconate, no gene assigned. PMID 7603789.
- 2-methylbutyryl-CoA + ubiquinone <-> tiglyl-CoA + ubiquinol in the mitochondria. HMR_3783 (EC 1.3.8.1, 1.3.99.12), encoded by ACADS or ACADSB. PMID 6401712.
- H2O + tiglyl-CoA -> (S)-3-hydroxy-2-methylbutyryl-CoA in the mitochondria. HMR_3785 (EC 4.2.1.17), encoded by HADHA and EHHADH and ECHS1. PMID 10671535, 12467702.
- (S)-3-hydroxy-2-methylbutyryl-CoA + NAD+ <-> 2-methylacetoacetyl-CoA + H+ + NADH in the mitochondria. HMR_3823 (EC 1.1.1.178, 1.1.1.35), encoded by HSD17B10 or HADH. PMID 10329704, 7639524, 8687463.
- 2-methylacetoacetyl-CoA + CoA -> acetyl-CoA + propanoyl-CoA in the mitochondria. HMR_3206 (EC 2.3.1.16), encoded by HADHA and HADHB and ACAA2. PMID 10064897, 1121274, 15043762, 2575092, 6378901, 7958339.
- acetyl-CoA + isoleucine -> CoA + H+ + Acetyl Isoleucine (Chemspider Id: 9964364) in the mitochondria. Acetylation of Isoleucine, no gene assigned. PMID 24816252.
- acetyl-CoA + leucine -> CoA + H+ + N-Acetylleucine in the mitochondria. Acetylation of Leucine, no gene assigned. PMID 24816252.
- (S)-3-hydroxy-2-methylbutyryl-CoA + H2O -> CoA + H+ + 2-Methyl-3-Hydroxy-Butyrate in the mitochondria. Formation of 2-Methyl-3-Hydroxy-Butyrate, no gene assigned. PMID 10755375, 1861461, 8487503.
- 3-methylcrotonyl-CoA + ubiquinol <-> isovaleryl-CoA + ubiquinone in the mitochondria. HMR_3769 (EC 1.3.8.4), encoded by IVD. PMID 3597357, 9214289.
- 2-methyl-3-oxopropanoate + H2O + O2 -> H+ + H2O2 + methylmalonate in the cytosol. HMR_3790 (EC 1.2.3.1), encoded by ENSOARG00020014833. PMID 11569919, 16143537.
- H2O + (S)-3-Hydroxyisobutyryl Coenzyme A -> 3-hydroxyisobutyrate + CoA + H+ in the mitochondria. 3-Hydroxyisobutyryl Coenzyme A Hydrolase, Mitochondrial (EC 3.1.2.4), no gene assigned. PMID 8824301.
- 3-hydroxyisobutyrate + NAD+ -> 2-methyl-3-oxopropanoate + H+ + NADH in the mitochondria. HMR_3757 (EC 1.1.1.31, 1.1.1.35), encoded by HSD17B10 or ENSOARG00020014324 or ENSOARG00020019627 or HADH. PMID 10329704, 10989433, 16466957, 16794601, 6773478, 8313870, 8687463.
- 2-methyl-3-oxopropanoate + CoA + NAD+ -> (R)-methylmalonyl-CoA + H+ + NADH in the mitochondria. HMR_3761 (EC 1.2.1.18), encoded by ALDH6A1. PMID 10989432, 2768248.
- 2-methyl-3-oxopropanoate + CoA + NAD+ -> CO2 + NADH + propanoyl-CoA in the mitochondria. HMR_3795 (EC 1.2.1.27), encoded by ALDH6A1. PMID 10989432, 1527093, 2768248, 8120000.
- 2-methyl-3-oxopropanoate + glutamate <-> AKG + L-3-amino-isobutanoate in the mitochondria. HMR_8088 (EC 2.6.1.22), encoded by ABAT.
- AKG + valine -> 3-methyl-2-oxobutyrate + glutamate in the mitochondria. HMR_3744 (EC 2.6.1.42), encoded by BCAT2. PMID 12234469, 12504794, 8938168, 9681479, 974100.
- 3-methyl-2-oxobutyrate + CoA + NAD+ -> CO2 + isobutyryl-CoA + NADH in the mitochondria. HMR_3748 (EC 1.2.1.25), encoded by BCKDHB and TMEM91 and BCKDHA.
- CoA + S-(2-methylpropanoyl)-dihydrolipoamide <-> dihydrolipoamide + isobutyryl-CoA in the mitochondria. HMR_6417 (EC 2.3.1.168), encoded by DBT. PMID 9665099, 2699399.
- isobutyryl-CoA + ubiquinone -> methacrylyl-CoA + ubiquinol in the mitochondria. HMR_3751 (EC 1.3.8.1, 1.3.99.12), encoded by ACADS or ACADSB. PMID 12855692, 6401712, 6874697, 3597357.
- H2O + methacrylyl-CoA -> 3-hydroxyisobutyryl-CoA in the mitochondria. HMR_3753 (EC 4.2.1.17), encoded by HADHA and EHHADH and ECHS1. PMID 10671535, 12467702.
- 3-hydroxyisobutyryl-CoA + H2O -> 3-hydroxyisobutyrate + CoA + H+ in the mitochondria. HMR_3755 (EC 3.1.2.4), encoded by HIBCH. PMID 11580916, 8188708.
- 3-methyl-2-oxobutyrate + H+ + lipoamide -> CO2 + S-(2-methylpropanoyl)-dihydrolipoamide in the mitochondria. HMR_6416 (EC 1.2.4.4), encoded by BCKDHB and TMEM91 and BCKDHA. PMID 11839747, 12387880, 15576032.
- 2-methyl-3-oxopropanoate + glutamate <-> AKG + D-3-amino-isobutanoate in the mitochondria. HMR_3792 (EC 2.6.1.22, 2.6.1.40), encoded by ABAT or AGXT2. PMID 5773299.
- AKG + isoleucine -> 2-oxo-3-methylvalerate + glutamate in the mitochondria. HMR_3778 (EC 2.6.1.42), encoded by BCAT2. PMID 12234469, 12504794, 8938168, 9681479, 974100.
- 2-oxo-3-methylvalerate + H+ + lipoamide -> CO2 + S-(2-methylbutanoyl)-dihydrolipoamide in the mitochondria. HMR_6419 (EC 1.2.4.4), encoded by BCKDHB and TMEM91 and BCKDHA. PMID 11839747, 12387880, 15576032.
- CoA + S-(2-methylbutanoyl)-dihydrolipoamide -> 2-methylbutyryl-CoA + dihydrolipoamide in the mitochondria. HMR_6420 (EC 2.3.1.168), encoded by DBT. PMID 1943690.
- 2-oxo-3-methylvalerate + CoA + NAD+ -> 2-methylbutyryl-CoA + CO2 + NADH in the mitochondria. HMR_3780 (EC 1.2.1.25), encoded by BCKDHB and TMEM91 and BCKDHA.
- AKG + leucine -> 4-methyl-2-oxopentanoate + glutamate in the mitochondria. HMR_3765 (EC 2.6.1.42, 2.6.1.6), encoded by BCAT2. PMID 12234469, 12504794, 8938168, 9681479, 974100.
- 4-methyl-2-oxopentanoate + H+ + lipoamide -> CO2 + S-(3-methylbutanoyl)-dihydrolipoamide in the mitochondria. HMR_6421 (EC 1.2.4.4), encoded by BCKDHB and TMEM91 and BCKDHA. PMID 11839747, 12387880, 15576032.
- CoA + S-(3-methylbutanoyl)-dihydrolipoamide -> dihydrolipoamide + isovaleryl-CoA in the mitochondria. HMR_6422 (EC 2.3.1.168), encoded by DBT. PMID 1943690.
- 4-methyl-2-oxopentanoate + CoA + NAD+ -> CO2 + isovaleryl-CoA + NADH in the mitochondria. HMR_3767 (EC 1.2.1.25), encoded by BCKDHB and TMEM91 and BCKDHA.
- 2-methyl-3-oxopropanoate + H2O + NAD+ -> 2 H+ + methylmalonate + NADH in the mitochondria. HMR_3759 (EC 1.2.1.3, 1.2.3.1), encoded by ENSOARG00020001921 or ENSOARG00020002020 or ENSOARG00020002445 or ALDH7A1 or ENSOARG00020014833 or ALDH2 or ENSOARG00020023199 or ENSOARG00020026416. PMID 10947204, 10989432, 1527093, 16683190, 8120000, 8155713, 8634152, 9787093.
- H+ + methylmalonyl-CoA -> CO2 + propanoyl-CoA in the cytosol. Methylmalonyl Coenzyme A Decarboxylase (EC 4.1.1.9), encoded by MLYCD. PMID 12123667, 12955715.
- H+ + methylmalonyl-CoA -> CO2 + propanoyl-CoA in the peroxisome. Methylmalonyl Coenzyme A Decarboxylase, Peroxisomal (EC 4.1.1.9), encoded by MLYCD. PMID 12123667, 12955715.
- glycine + phenylacetyl-CoA -> CoA + H+ + Phenylacetylglycine_phacgly in the cytosol. Glycine N-Acyltransferase, Phenylacetate (EC 2.3.1.13), no gene assigned.
- H2O + HMG-CoA -> CoA + H+ + 3-Hydroxy-3-Methyl-Glutarate in the cytosol. Formation of 3-Hydroxy-3-Methyl-Glutarate, no gene assigned. PMID 11755680, 20470824.
- H+ + NADPH + 3-Methyl-Glutaconate -> NADP+ + 3-Methyl-Glutarate in the cytosol. Formation of 3-Methyl-Glutarate, no gene assigned. PMID 20882351, 21050883.
- H2O + 3-Hydroxyisovaleryl Coenzyme A -> CoA + H+ + 3-Hydroxyisovaleric Acid in the mitochondria. Formation of 3-Hydroxy-Isovalerate, no gene assigned. PMID 4684367, 7116632.

Genes: HADHA, HADHB, ACAA2, PCCB, PCCA, ACADM, MCEE, MMUT, BCAT1, BCAT2, HSD17B10, ENSOARG00020014324, ENSOARG00020019627, HADH, ALDH6A1, ENSOARG00020001921, ENSOARG00020002020, ENSOARG00020002445, ALDH7A1, ALDH2, ENSOARG00020023199, ENSOARG00020026416, DBT, BCKDHB, TMEM91, BCKDHA, ALOXE3, ALOX12B, IDO2, SDR9C7, WWOX, RDH13, SDR42E1, ENSOARG00020005929, HSD11B1L, BDH2, CTBP1, HSD17B8, RDH10, CBR4, MDH1B, ENSOARG00020016239, RDH14, HSD17B14, RDH12, HSD11B2, HSD3B7, SDR42E2, SDR16C5, HTATIP2, MCCC1, MCCC2, ABAT, MLYCD, ACADS, ACADSB, EHHADH, ECHS1, HIBCH, ENSOARG00020014833, IVD, AUH, AGXT2, ACSS1, ACSS3, ACSS2, ENSOARG00020026000, ENSOARG00020026053

Subsystem: Valine, leucine, and isoleucine metabolism